MapMan bin: Enzyme classification > EC_1 oxidoreductases > EC_1.5 oxidoreductase acting on CH-NH group of donor
Species: Helianthus annuus
Database: MapMan bin assignment (PLAZA 5.0)
Identifier: 50.1.5
Parent bin: Enzyme classification > EC_1 oxidoreductases

Genes assigned to this bin (1):
- HanXRQChr03g0060801
